AMP biosynthesis via salvage pathway in Actinopolymorpha singaporensis

Class: Purine metabolism. Proteins placed by automatic annotation (unreviewed entries).

Sub-pathway: AMP from ADP
Step 1 of 1: adenylate kinase (EC 2.7.4.3). Genes: adk (SAMN04489717_2756, A0A1H1SCR1)
  AMP + ATP = 2 ADP [RHEA:12973]

Sub-pathway: AMP from adenine
Step 1 of 1: adenine phosphoribosyltransferase (EC 2.4.2.7). Genes: apt (SAMN04489717_4064, A0A1H1VH51)
  AMP + diphosphate = 5-phospho-alpha-D-ribose 1-diphosphate + adenine [RHEA:16609]
